Reactions with no subsystem in Lachancea fermentati (part 4 of 16)
Subsystem of ecModel_batch (Yeast-Species-GEMs, ec_Lachancea_fermentati_GEM), a genome-scale metabolic model of Lachancea fermentati. It holds 3357 reactions and 623 genes.

642. M(IP)2C transport (reversible)
   inositol phosphomannosylinositol phosphoceramide A (C26) [endoplasmic reticulum] → inositol phosphomannosylinositol phosphoceramide A (C26) [Golgi]

643. inositolphosphotransferase (PI (1-16:1, 2-16:1) MIPC-A (C26)), EC 2.-.-.-
   mannosylinositol phosphorylceramide A (C26) [Golgi] + 1-phosphatidyl-1D-myo-inositol (1-16:1, 2-16:1) [Golgi membrane] → inositol phosphomannosylinositol phosphoceramide A (C26) [Golgi] + diglyceride (1-16:1, 2-16:1) [Golgi membrane]
   Genes: IPT1

644. inositolphosphotransferase (PI (1-18:0, 2-16:1) MIPC-A (C26)), EC 2.-.-.-
   mannosylinositol phosphorylceramide A (C26) [Golgi] + 1-phosphatidyl-1D-myo-inositol (1-18:0, 2-16:1) [Golgi membrane] → inositol phosphomannosylinositol phosphoceramide A (C26) [Golgi] + diglyceride (1-18:0, 2-16:1) [Golgi membrane]
   Genes: IPT1

645. inositolphosphotransferase (PI (1-18:1, 2-16:1) MIPC-A (C26)), EC 2.-.-.-
   mannosylinositol phosphorylceramide A (C26) [Golgi] + 1-phosphatidyl-1D-myo-inositol (1-18:1, 2-16:1) [Golgi membrane] → inositol phosphomannosylinositol phosphoceramide A (C26) [Golgi] + diglyceride (1-18:1, 2-16:1) [Golgi membrane]
   Genes: IPT1

646. inositolphosphotransferase (PI (1-16:0, 2-18:1) MIPC-A (C26)), EC 2.-.-.-
   mannosylinositol phosphorylceramide A (C26) [Golgi] + 1-phosphatidyl-1D-myo-inositol (1-16:0, 2-18:1) [Golgi membrane] → inositol phosphomannosylinositol phosphoceramide A (C26) [Golgi] + diglyceride (1-16:0, 2-18:1) [Golgi membrane]
   Genes: IPT1

647. inositolphosphotransferase (PI (1-16:1, 2-18:1) MIPC-A (C26)), EC 2.-.-.-
   mannosylinositol phosphorylceramide A (C26) [Golgi] + 1-phosphatidyl-1D-myo-inositol (1-16:1, 2-18:1) [Golgi membrane] → inositol phosphomannosylinositol phosphoceramide A (C26) [Golgi] + diglyceride (1-16:1, 2-18:1) [Golgi membrane]
   Genes: IPT1

648. inositolphosphotransferase (PI (1-18:0, 2-18:1) MIPC-A (C26)), EC 2.-.-.-
   mannosylinositol phosphorylceramide A (C26) [Golgi] + 1-phosphatidyl-1D-myo-inositol (1-18:0, 2-18:1) [Golgi membrane] → inositol phosphomannosylinositol phosphoceramide A (C26) [Golgi] + diglyceride (1-18:0, 2-18:1) [Golgi membrane]
   Genes: IPT1

649. inositolphosphotransferase (PI (1-18:1, 2-18:1) MIPC-A (C26)), EC 2.-.-.-
   mannosylinositol phosphorylceramide A (C26) [Golgi] + 1-phosphatidyl-1D-myo-inositol (1-18:1, 2-18:1) [Golgi membrane] → inositol phosphomannosylinositol phosphoceramide A (C26) [Golgi] + diglyceride (1-18:1, 2-18:1) [Golgi membrane]
   Genes: IPT1

650. mannosylinositol phosphorylceramide A (C26) [Golgi] SLIME rxn
   mannosylinositol phosphorylceramide A (C26) [Golgi] → 1.08446 mannosylinositol phosphorylceramide backbone [Golgi] + 0.284483 C18:0 chain [cytoplasm] + 0.396698 C26:0 chain [cytoplasm]

651. MIPC transport
   mannosylinositol phosphorylceramide A (C26) [Golgi] → mannosylinositol phosphorylceramide A (C26) [endoplasmic reticulum]

652. MIPC transport (reversible)
   mannosylinositol phosphorylceramide A (C26) [endoplasmic reticulum] → mannosylinositol phosphorylceramide A (C26) [Golgi]

653. MIPC synthase, EC 2.-.-.-, 2.4.-.-
   GDP-alpha-D-mannose + inositol-P-ceramide B' (C24) → GDP + mannosylinositol phosphorylceramide B' (C24)  (Golgi)
   Genes: (CSG2 and CSH1) or (CSG2 and SUR1)

654. inositolphosphotransferase (PI (1-16:0, 2-16:1) MIPC-B' (C24)), EC 2.-.-.-
   mannosylinositol phosphorylceramide B' (C24) [Golgi] + 1-phosphatidyl-1D-myo-inositol (1-16:0, 2-16:1) [Golgi membrane] → inositol phosphomannosylinositol phosphoceramide B' (C24) [Golgi] + diglyceride (1-16:0, 2-16:1) [Golgi membrane]
   Genes: IPT1

655. inositol phosphomannosylinositol phosphoceramide B' (C24) [Golgi] SLIME rxn
   inositol phosphomannosylinositol phosphoceramide B' (C24) [Golgi] → 1.31453 inositol phosphomannosylinositol phosphoceramide backbone [Golgi] + 0.284483 C18:0 chain [cytoplasm] + 0.368644 C24:0 chain [cytoplasm]

656. M(IP)2C transport
   inositol phosphomannosylinositol phosphoceramide B' (C24) [Golgi] → inositol phosphomannosylinositol phosphoceramide B' (C24) [endoplasmic reticulum]

657. M(IP)2C transport (reversible)
   inositol phosphomannosylinositol phosphoceramide B' (C24) [endoplasmic reticulum] → inositol phosphomannosylinositol phosphoceramide B' (C24) [Golgi]

658. inositolphosphotransferase (PI (1-16:1, 2-16:1) MIPC-B' (C24)), EC 2.-.-.-
   mannosylinositol phosphorylceramide B' (C24) [Golgi] + 1-phosphatidyl-1D-myo-inositol (1-16:1, 2-16:1) [Golgi membrane] → inositol phosphomannosylinositol phosphoceramide B' (C24) [Golgi] + diglyceride (1-16:1, 2-16:1) [Golgi membrane]
   Genes: IPT1

659. inositolphosphotransferase (PI (1-18:0, 2-16:1) MIPC-B' (C24)), EC 2.-.-.-
   mannosylinositol phosphorylceramide B' (C24) [Golgi] + 1-phosphatidyl-1D-myo-inositol (1-18:0, 2-16:1) [Golgi membrane] → inositol phosphomannosylinositol phosphoceramide B' (C24) [Golgi] + diglyceride (1-18:0, 2-16:1) [Golgi membrane]
   Genes: IPT1

660. inositolphosphotransferase (PI (1-18:1, 2-16:1) MIPC-B' (C24)), EC 2.-.-.-
   mannosylinositol phosphorylceramide B' (C24) [Golgi] + 1-phosphatidyl-1D-myo-inositol (1-18:1, 2-16:1) [Golgi membrane] → inositol phosphomannosylinositol phosphoceramide B' (C24) [Golgi] + diglyceride (1-18:1, 2-16:1) [Golgi membrane]
   Genes: IPT1

661. inositolphosphotransferase (PI (1-16:0, 2-18:1) MIPC-B' (C24)), EC 2.-.-.-
   mannosylinositol phosphorylceramide B' (C24) [Golgi] + 1-phosphatidyl-1D-myo-inositol (1-16:0, 2-18:1) [Golgi membrane] → inositol phosphomannosylinositol phosphoceramide B' (C24) [Golgi] + diglyceride (1-16:0, 2-18:1) [Golgi membrane]
   Genes: IPT1

662. inositolphosphotransferase (PI (1-16:1, 2-18:1) MIPC-B' (C24)), EC 2.-.-.-
   mannosylinositol phosphorylceramide B' (C24) [Golgi] + 1-phosphatidyl-1D-myo-inositol (1-16:1, 2-18:1) [Golgi membrane] → inositol phosphomannosylinositol phosphoceramide B' (C24) [Golgi] + diglyceride (1-16:1, 2-18:1) [Golgi membrane]
   Genes: IPT1

663. inositolphosphotransferase (PI (1-18:0, 2-18:1) MIPC-B' (C24)), EC 2.-.-.-
   mannosylinositol phosphorylceramide B' (C24) [Golgi] + 1-phosphatidyl-1D-myo-inositol (1-18:0, 2-18:1) [Golgi membrane] → inositol phosphomannosylinositol phosphoceramide B' (C24) [Golgi] + diglyceride (1-18:0, 2-18:1) [Golgi membrane]
   Genes: IPT1

664. inositolphosphotransferase (PI (1-18:1, 2-18:1) MIPC-B' (C24)), EC 2.-.-.-
   mannosylinositol phosphorylceramide B' (C24) [Golgi] + 1-phosphatidyl-1D-myo-inositol (1-18:1, 2-18:1) [Golgi membrane] → inositol phosphomannosylinositol phosphoceramide B' (C24) [Golgi] + diglyceride (1-18:1, 2-18:1) [Golgi membrane]
   Genes: IPT1

665. mannosylinositol phosphorylceramide B' (C24) [Golgi] SLIME rxn
   mannosylinositol phosphorylceramide B' (C24) [Golgi] → 1.07241 mannosylinositol phosphorylceramide backbone [Golgi] + 0.284483 C18:0 chain [cytoplasm] + 0.368644 C24:0 chain [cytoplasm]

666. MIPC transport
   mannosylinositol phosphorylceramide B' (C24) [Golgi] → mannosylinositol phosphorylceramide B' (C24) [endoplasmic reticulum]

667. MIPC transport (reversible)
   mannosylinositol phosphorylceramide B' (C24) [endoplasmic reticulum] → mannosylinositol phosphorylceramide B' (C24) [Golgi]

668. MIPC synthase, EC 2.-.-.-, 2.4.-.-
   GDP-alpha-D-mannose + inositol-P-ceramide B' (C26) → GDP + mannosylinositol phosphorylceramide B' (C26)  (Golgi)
   Genes: (CSG2 and CSH1) or (CSG2 and SUR1)

669. inositolphosphotransferase (PI (1-16:0, 2-16:1) MIPC-B' (C26)), EC 2.-.-.-
   mannosylinositol phosphorylceramide B' (C26) [Golgi] + 1-phosphatidyl-1D-myo-inositol (1-16:0, 2-16:1) [Golgi membrane] → inositol phosphomannosylinositol phosphoceramide B' (C26) [Golgi] + diglyceride (1-16:0, 2-16:1) [Golgi membrane]
   Genes: IPT1

670. inositol phosphomannosylinositol phosphoceramide B' (C26) [Golgi] SLIME rxn
   inositol phosphomannosylinositol phosphoceramide B' (C26) [Golgi] → 1.34258 inositol phosphomannosylinositol phosphoceramide backbone [Golgi] + 0.284483 C18:0 chain [cytoplasm] + 0.396698 C26:0 chain [cytoplasm]

671. M(IP)2C transport
   inositol phosphomannosylinositol phosphoceramide B' (C26) [Golgi] → inositol phosphomannosylinositol phosphoceramide B' (C26) [endoplasmic reticulum]

672. M(IP)2C transport (reversible)
   inositol phosphomannosylinositol phosphoceramide B' (C26) [endoplasmic reticulum] → inositol phosphomannosylinositol phosphoceramide B' (C26) [Golgi]

673. inositolphosphotransferase (PI (1-16:1, 2-16:1) MIPC-B' (C26)), EC 2.-.-.-
   mannosylinositol phosphorylceramide B' (C26) [Golgi] + 1-phosphatidyl-1D-myo-inositol (1-16:1, 2-16:1) [Golgi membrane] → inositol phosphomannosylinositol phosphoceramide B' (C26) [Golgi] + diglyceride (1-16:1, 2-16:1) [Golgi membrane]
   Genes: IPT1

674. inositolphosphotransferase (PI (1-18:0, 2-16:1) MIPC-B' (C26)), EC 2.-.-.-
   mannosylinositol phosphorylceramide B' (C26) [Golgi] + 1-phosphatidyl-1D-myo-inositol (1-18:0, 2-16:1) [Golgi membrane] → inositol phosphomannosylinositol phosphoceramide B' (C26) [Golgi] + diglyceride (1-18:0, 2-16:1) [Golgi membrane]
   Genes: IPT1

675. inositolphosphotransferase (PI (1-18:1, 2-16:1) MIPC-B' (C26)), EC 2.-.-.-
   mannosylinositol phosphorylceramide B' (C26) [Golgi] + 1-phosphatidyl-1D-myo-inositol (1-18:1, 2-16:1) [Golgi membrane] → inositol phosphomannosylinositol phosphoceramide B' (C26) [Golgi] + diglyceride (1-18:1, 2-16:1) [Golgi membrane]
   Genes: IPT1

676. inositolphosphotransferase (PI (1-16:0, 2-18:1) MIPC-B' (C26)), EC 2.-.-.-
   mannosylinositol phosphorylceramide B' (C26) [Golgi] + 1-phosphatidyl-1D-myo-inositol (1-16:0, 2-18:1) [Golgi membrane] → inositol phosphomannosylinositol phosphoceramide B' (C26) [Golgi] + diglyceride (1-16:0, 2-18:1) [Golgi membrane]
   Genes: IPT1

677. inositolphosphotransferase (PI (1-16:1, 2-18:1) MIPC-B' (C26)), EC 2.-.-.-
   mannosylinositol phosphorylceramide B' (C26) [Golgi] + 1-phosphatidyl-1D-myo-inositol (1-16:1, 2-18:1) [Golgi membrane] → inositol phosphomannosylinositol phosphoceramide B' (C26) [Golgi] + diglyceride (1-16:1, 2-18:1) [Golgi membrane]
   Genes: IPT1

678. inositolphosphotransferase (PI (1-18:0, 2-18:1) MIPC-B' (C26)), EC 2.-.-.-
   mannosylinositol phosphorylceramide B' (C26) [Golgi] + 1-phosphatidyl-1D-myo-inositol (1-18:0, 2-18:1) [Golgi membrane] → inositol phosphomannosylinositol phosphoceramide B' (C26) [Golgi] + diglyceride (1-18:0, 2-18:1) [Golgi membrane]
   Genes: IPT1

679. inositolphosphotransferase (PI (1-18:1, 2-18:1) MIPC-B' (C26)), EC 2.-.-.-
   mannosylinositol phosphorylceramide B' (C26) [Golgi] + 1-phosphatidyl-1D-myo-inositol (1-18:1, 2-18:1) [Golgi membrane] → inositol phosphomannosylinositol phosphoceramide B' (C26) [Golgi] + diglyceride (1-18:1, 2-18:1) [Golgi membrane]
   Genes: IPT1

680. mannosylinositol phosphorylceramide B' (C26) [Golgi] SLIME rxn
   mannosylinositol phosphorylceramide B' (C26) [Golgi] → 1.10046 mannosylinositol phosphorylceramide backbone [Golgi] + 0.284483 C18:0 chain [cytoplasm] + 0.396698 C26:0 chain [cytoplasm]

681. MIPC transport
   mannosylinositol phosphorylceramide B' (C26) [Golgi] → mannosylinositol phosphorylceramide B' (C26) [endoplasmic reticulum]

682. MIPC transport (reversible)
   mannosylinositol phosphorylceramide B' (C26) [endoplasmic reticulum] → mannosylinositol phosphorylceramide B' (C26) [Golgi]

683. MIPC synthase, EC 2.-.-.-, 2.4.-.-
   GDP-alpha-D-mannose + inositol-P-ceramide B (C24) → GDP + mannosylinositol phosphorylceramide B (C24)  (Golgi)
   Genes: (CSG2 and CSH1) or (CSG2 and SUR1)

684. inositolphosphotransferase (PI (1-16:0, 2-16:1) MIPC-B (C24)), EC 2.-.-.-
   mannosylinositol phosphorylceramide B (C24) [Golgi] + 1-phosphatidyl-1D-myo-inositol (1-16:0, 2-16:1) [Golgi membrane] → inositol phosphomannosylinositol phosphoceramide B (C24) [Golgi] + diglyceride (1-16:0, 2-16:1) [Golgi membrane]
   Genes: IPT1

685. inositol phosphomannosylinositol phosphoceramide B (C24) [Golgi] SLIME rxn
   inositol phosphomannosylinositol phosphoceramide B (C24) [Golgi] → 1.31453 inositol phosphomannosylinositol phosphoceramide backbone [Golgi] + 0.284483 C18:0 chain [cytoplasm] + 0.368644 C24:0 chain [cytoplasm]

686. M(IP)2C transport
   inositol phosphomannosylinositol phosphoceramide B (C24) [Golgi] → inositol phosphomannosylinositol phosphoceramide B (C24) [endoplasmic reticulum]

687. M(IP)2C transport (reversible)
   inositol phosphomannosylinositol phosphoceramide B (C24) [endoplasmic reticulum] → inositol phosphomannosylinositol phosphoceramide B (C24) [Golgi]

688. inositolphosphotransferase (PI (1-16:1, 2-16:1) MIPC-B (C24)), EC 2.-.-.-
   mannosylinositol phosphorylceramide B (C24) [Golgi] + 1-phosphatidyl-1D-myo-inositol (1-16:1, 2-16:1) [Golgi membrane] → inositol phosphomannosylinositol phosphoceramide B (C24) [Golgi] + diglyceride (1-16:1, 2-16:1) [Golgi membrane]
   Genes: IPT1

689. inositolphosphotransferase (PI (1-18:0, 2-16:1) MIPC-B (C24)), EC 2.-.-.-
   mannosylinositol phosphorylceramide B (C24) [Golgi] + 1-phosphatidyl-1D-myo-inositol (1-18:0, 2-16:1) [Golgi membrane] → inositol phosphomannosylinositol phosphoceramide B (C24) [Golgi] + diglyceride (1-18:0, 2-16:1) [Golgi membrane]
   Genes: IPT1

690. inositolphosphotransferase (PI (1-18:1, 2-16:1) MIPC-B (C24)), EC 2.-.-.-
   mannosylinositol phosphorylceramide B (C24) [Golgi] + 1-phosphatidyl-1D-myo-inositol (1-18:1, 2-16:1) [Golgi membrane] → inositol phosphomannosylinositol phosphoceramide B (C24) [Golgi] + diglyceride (1-18:1, 2-16:1) [Golgi membrane]
   Genes: IPT1

691. inositolphosphotransferase (PI (1-16:0, 2-18:1) MIPC-B (C24)), EC 2.-.-.-
   mannosylinositol phosphorylceramide B (C24) [Golgi] + 1-phosphatidyl-1D-myo-inositol (1-16:0, 2-18:1) [Golgi membrane] → inositol phosphomannosylinositol phosphoceramide B (C24) [Golgi] + diglyceride (1-16:0, 2-18:1) [Golgi membrane]
   Genes: IPT1

692. inositolphosphotransferase (PI (1-16:1, 2-18:1) MIPC-B (C24)), EC 2.-.-.-
   mannosylinositol phosphorylceramide B (C24) [Golgi] + 1-phosphatidyl-1D-myo-inositol (1-16:1, 2-18:1) [Golgi membrane] → inositol phosphomannosylinositol phosphoceramide B (C24) [Golgi] + diglyceride (1-16:1, 2-18:1) [Golgi membrane]
   Genes: IPT1

693. inositolphosphotransferase (PI (1-18:0, 2-18:1) MIPC-B (C24)), EC 2.-.-.-
   mannosylinositol phosphorylceramide B (C24) [Golgi] + 1-phosphatidyl-1D-myo-inositol (1-18:0, 2-18:1) [Golgi membrane] → inositol phosphomannosylinositol phosphoceramide B (C24) [Golgi] + diglyceride (1-18:0, 2-18:1) [Golgi membrane]
   Genes: IPT1

694. inositolphosphotransferase (PI (1-18:1, 2-18:1) MIPC-B (C24)), EC 2.-.-.-
   mannosylinositol phosphorylceramide B (C24) [Golgi] + 1-phosphatidyl-1D-myo-inositol (1-18:1, 2-18:1) [Golgi membrane] → inositol phosphomannosylinositol phosphoceramide B (C24) [Golgi] + diglyceride (1-18:1, 2-18:1) [Golgi membrane]
   Genes: IPT1

695. mannosylinositol phosphorylceramide B (C24) [Golgi] SLIME rxn
   mannosylinositol phosphorylceramide B (C24) [Golgi] → 1.07241 mannosylinositol phosphorylceramide backbone [Golgi] + 0.284483 C18:0 chain [cytoplasm] + 0.368644 C24:0 chain [cytoplasm]

696. MIPC transport
   mannosylinositol phosphorylceramide B (C24) [Golgi] → mannosylinositol phosphorylceramide B (C24) [endoplasmic reticulum]

697. MIPC transport (reversible)
   mannosylinositol phosphorylceramide B (C24) [endoplasmic reticulum] → mannosylinositol phosphorylceramide B (C24) [Golgi]

698. MIPC synthase, EC 2.-.-.-, 2.4.-.-
   GDP-alpha-D-mannose + inositol-P-ceramide B (C26) → GDP + mannosylinositol phosphorylceramide B (C26)  (Golgi)
   Genes: (CSG2 and CSH1) or (CSG2 and SUR1)

699. inositolphosphotransferase (PI (1-16:0, 2-16:1) MIPC-B (C26)), EC 2.-.-.-
   mannosylinositol phosphorylceramide B (C26) [Golgi] + 1-phosphatidyl-1D-myo-inositol (1-16:0, 2-16:1) [Golgi membrane] → inositol phosphomannosylinositol phosphoceramide B (C26) [Golgi] + diglyceride (1-16:0, 2-16:1) [Golgi membrane]
   Genes: IPT1

700. inositol phosphomannosylinositol phosphoceramide B (C26) [Golgi] SLIME rxn
   inositol phosphomannosylinositol phosphoceramide B (C26) [Golgi] → 1.34258 inositol phosphomannosylinositol phosphoceramide backbone [Golgi] + 0.284483 C18:0 chain [cytoplasm] + 0.396698 C26:0 chain [cytoplasm]

701. M(IP)2C transport
   inositol phosphomannosylinositol phosphoceramide B (C26) [Golgi] → inositol phosphomannosylinositol phosphoceramide B (C26) [endoplasmic reticulum]

702. M(IP)2C transport (reversible)
   inositol phosphomannosylinositol phosphoceramide B (C26) [endoplasmic reticulum] → inositol phosphomannosylinositol phosphoceramide B (C26) [Golgi]

703. inositolphosphotransferase (PI (1-16:1, 2-16:1) MIPC-B (C26)), EC 2.-.-.-
   mannosylinositol phosphorylceramide B (C26) [Golgi] + 1-phosphatidyl-1D-myo-inositol (1-16:1, 2-16:1) [Golgi membrane] → inositol phosphomannosylinositol phosphoceramide B (C26) [Golgi] + diglyceride (1-16:1, 2-16:1) [Golgi membrane]
   Genes: IPT1

704. inositolphosphotransferase (PI (1-18:0, 2-16:1) MIPC-B (C26)), EC 2.-.-.-
   mannosylinositol phosphorylceramide B (C26) [Golgi] + 1-phosphatidyl-1D-myo-inositol (1-18:0, 2-16:1) [Golgi membrane] → inositol phosphomannosylinositol phosphoceramide B (C26) [Golgi] + diglyceride (1-18:0, 2-16:1) [Golgi membrane]
   Genes: IPT1

705. inositolphosphotransferase (PI (1-18:1, 2-16:1) MIPC-B (C26)), EC 2.-.-.-
   mannosylinositol phosphorylceramide B (C26) [Golgi] + 1-phosphatidyl-1D-myo-inositol (1-18:1, 2-16:1) [Golgi membrane] → inositol phosphomannosylinositol phosphoceramide B (C26) [Golgi] + diglyceride (1-18:1, 2-16:1) [Golgi membrane]
   Genes: IPT1

706. inositolphosphotransferase (PI (1-16:0, 2-18:1) MIPC-B (C26)), EC 2.-.-.-
   mannosylinositol phosphorylceramide B (C26) [Golgi] + 1-phosphatidyl-1D-myo-inositol (1-16:0, 2-18:1) [Golgi membrane] → inositol phosphomannosylinositol phosphoceramide B (C26) [Golgi] + diglyceride (1-16:0, 2-18:1) [Golgi membrane]
   Genes: IPT1

707. inositolphosphotransferase (PI (1-16:1, 2-18:1) MIPC-B (C26)), EC 2.-.-.-
   mannosylinositol phosphorylceramide B (C26) [Golgi] + 1-phosphatidyl-1D-myo-inositol (1-16:1, 2-18:1) [Golgi membrane] → inositol phosphomannosylinositol phosphoceramide B (C26) [Golgi] + diglyceride (1-16:1, 2-18:1) [Golgi membrane]
   Genes: IPT1

708. inositolphosphotransferase (PI (1-18:0, 2-18:1) MIPC-B (C26)), EC 2.-.-.-
   mannosylinositol phosphorylceramide B (C26) [Golgi] + 1-phosphatidyl-1D-myo-inositol (1-18:0, 2-18:1) [Golgi membrane] → inositol phosphomannosylinositol phosphoceramide B (C26) [Golgi] + diglyceride (1-18:0, 2-18:1) [Golgi membrane]
   Genes: IPT1

709. inositolphosphotransferase (PI (1-18:1, 2-18:1) MIPC-B (C26)), EC 2.-.-.-
   mannosylinositol phosphorylceramide B (C26) [Golgi] + 1-phosphatidyl-1D-myo-inositol (1-18:1, 2-18:1) [Golgi membrane] → inositol phosphomannosylinositol phosphoceramide B (C26) [Golgi] + diglyceride (1-18:1, 2-18:1) [Golgi membrane]
   Genes: IPT1

710. mannosylinositol phosphorylceramide B (C26) [Golgi] SLIME rxn
   mannosylinositol phosphorylceramide B (C26) [Golgi] → 1.10046 mannosylinositol phosphorylceramide backbone [Golgi] + 0.284483 C18:0 chain [cytoplasm] + 0.396698 C26:0 chain [cytoplasm]

711. MIPC transport
   mannosylinositol phosphorylceramide B (C26) [Golgi] → mannosylinositol phosphorylceramide B (C26) [endoplasmic reticulum]

712. MIPC transport (reversible)
   mannosylinositol phosphorylceramide B (C26) [endoplasmic reticulum] → mannosylinositol phosphorylceramide B (C26) [Golgi]

713. MIPC synthase, EC 2.-.-.-, 2.4.-.-
   GDP-alpha-D-mannose + inositol-P-ceramide C (C24) → GDP + mannosylinositol phosphorylceramide C (C24)  (Golgi)
   Genes: (CSG2 and CSH1) or (CSG2 and SUR1)

714. inositolphosphotransferase (PI (1-16:0, 2-16:1) MIPC-C (C24)), EC 2.-.-.-
   mannosylinositol phosphorylceramide C (C24) [Golgi] + 1-phosphatidyl-1D-myo-inositol (1-16:0, 2-16:1) [Golgi membrane] → inositol phosphomannosylinositol phosphoceramide C (C24) [Golgi] + diglyceride (1-16:0, 2-16:1) [Golgi membrane]
   Genes: IPT1

715. inositol phosphomannosylinositol phosphoceramide C (C24) [Golgi] SLIME rxn
   inositol phosphomannosylinositol phosphoceramide C (C24) [Golgi] → 1.33053 inositol phosphomannosylinositol phosphoceramide backbone [Golgi] + 0.284483 C18:0 chain [cytoplasm] + 0.368644 C24:0 chain [cytoplasm]

716. M(IP)2C transport
   inositol phosphomannosylinositol phosphoceramide C (C24) [Golgi] → inositol phosphomannosylinositol phosphoceramide C (C24) [endoplasmic reticulum]

717. M(IP)2C transport (reversible)
   inositol phosphomannosylinositol phosphoceramide C (C24) [endoplasmic reticulum] → inositol phosphomannosylinositol phosphoceramide C (C24) [Golgi]

718. inositolphosphotransferase (PI (1-16:1, 2-16:1) MIPC-C (C24)), EC 2.-.-.-
   mannosylinositol phosphorylceramide C (C24) [Golgi] + 1-phosphatidyl-1D-myo-inositol (1-16:1, 2-16:1) [Golgi membrane] → inositol phosphomannosylinositol phosphoceramide C (C24) [Golgi] + diglyceride (1-16:1, 2-16:1) [Golgi membrane]
   Genes: IPT1

719. inositolphosphotransferase (PI (1-18:0, 2-16:1) MIPC-C (C24)), EC 2.-.-.-
   mannosylinositol phosphorylceramide C (C24) [Golgi] + 1-phosphatidyl-1D-myo-inositol (1-18:0, 2-16:1) [Golgi membrane] → inositol phosphomannosylinositol phosphoceramide C (C24) [Golgi] + diglyceride (1-18:0, 2-16:1) [Golgi membrane]
   Genes: IPT1

720. inositolphosphotransferase (PI (1-18:1, 2-16:1) MIPC-C (C24)), EC 2.-.-.-
   mannosylinositol phosphorylceramide C (C24) [Golgi] + 1-phosphatidyl-1D-myo-inositol (1-18:1, 2-16:1) [Golgi membrane] → inositol phosphomannosylinositol phosphoceramide C (C24) [Golgi] + diglyceride (1-18:1, 2-16:1) [Golgi membrane]
   Genes: IPT1

721. inositolphosphotransferase (PI (1-16:0, 2-18:1) MIPC-C (C24)), EC 2.-.-.-
   mannosylinositol phosphorylceramide C (C24) [Golgi] + 1-phosphatidyl-1D-myo-inositol (1-16:0, 2-18:1) [Golgi membrane] → inositol phosphomannosylinositol phosphoceramide C (C24) [Golgi] + diglyceride (1-16:0, 2-18:1) [Golgi membrane]
   Genes: IPT1

722. inositolphosphotransferase (PI (1-16:1, 2-18:1) MIPC-C (C24)), EC 2.-.-.-
   mannosylinositol phosphorylceramide C (C24) [Golgi] + 1-phosphatidyl-1D-myo-inositol (1-16:1, 2-18:1) [Golgi membrane] → inositol phosphomannosylinositol phosphoceramide C (C24) [Golgi] + diglyceride (1-16:1, 2-18:1) [Golgi membrane]
   Genes: IPT1

723. inositolphosphotransferase (PI (1-18:0, 2-18:1) MIPC-C (C24)), EC 2.-.-.-
   mannosylinositol phosphorylceramide C (C24) [Golgi] + 1-phosphatidyl-1D-myo-inositol (1-18:0, 2-18:1) [Golgi membrane] → inositol phosphomannosylinositol phosphoceramide C (C24) [Golgi] + diglyceride (1-18:0, 2-18:1) [Golgi membrane]
   Genes: IPT1

724. inositolphosphotransferase (PI (1-18:1, 2-18:1) MIPC-C (C24)), EC 2.-.-.-
   mannosylinositol phosphorylceramide C (C24) [Golgi] + 1-phosphatidyl-1D-myo-inositol (1-18:1, 2-18:1) [Golgi membrane] → inositol phosphomannosylinositol phosphoceramide C (C24) [Golgi] + diglyceride (1-18:1, 2-18:1) [Golgi membrane]
   Genes: IPT1

725. mannosylinositol phosphorylceramide C (C24) [Golgi] SLIME rxn
   mannosylinositol phosphorylceramide C (C24) [Golgi] → 1.08841 mannosylinositol phosphorylceramide backbone [Golgi] + 0.284483 C18:0 chain [cytoplasm] + 0.368644 C24:0 chain [cytoplasm]

726. MIPC transport
   mannosylinositol phosphorylceramide C (C24) [Golgi] → mannosylinositol phosphorylceramide C (C24) [endoplasmic reticulum]

727. MIPC transport (reversible)
   mannosylinositol phosphorylceramide C (C24) [endoplasmic reticulum] → mannosylinositol phosphorylceramide C (C24) [Golgi]

728. MIPC synthase, EC 2.-.-.-, 2.4.-.-
   GDP-alpha-D-mannose + inositol-P-ceramide C (C26) → GDP + mannosylinositol phosphorylceramide C (C26)  (Golgi)
   Genes: (CSG2 and CSH1) or (CSG2 and SUR1)

729. inositolphosphotransferase (PI (1-16:0, 2-16:1) MIPC-C (C26)), EC 2.-.-.-
   mannosylinositol phosphorylceramide C (C26) [Golgi] + 1-phosphatidyl-1D-myo-inositol (1-16:0, 2-16:1) [Golgi membrane] → inositol phosphomannosylinositol phosphoceramide C (C26) [Golgi] + diglyceride (1-16:0, 2-16:1) [Golgi membrane]
   Genes: IPT1

730. inositol phosphomannosylinositol phosphoceramide C (C26) [Golgi] SLIME rxn
   inositol phosphomannosylinositol phosphoceramide C (C26) [Golgi] → 1.35858 inositol phosphomannosylinositol phosphoceramide backbone [Golgi] + 0.284483 C18:0 chain [cytoplasm] + 0.396698 C26:0 chain [cytoplasm]

731. M(IP)2C transport
   inositol phosphomannosylinositol phosphoceramide C (C26) [Golgi] → inositol phosphomannosylinositol phosphoceramide C (C26) [endoplasmic reticulum]

732. M(IP)2C transport (reversible)
   inositol phosphomannosylinositol phosphoceramide C (C26) [endoplasmic reticulum] → inositol phosphomannosylinositol phosphoceramide C (C26) [Golgi]

733. inositolphosphotransferase (PI (1-16:1, 2-16:1) MIPC-C (C26)), EC 2.-.-.-
   mannosylinositol phosphorylceramide C (C26) [Golgi] + 1-phosphatidyl-1D-myo-inositol (1-16:1, 2-16:1) [Golgi membrane] → inositol phosphomannosylinositol phosphoceramide C (C26) [Golgi] + diglyceride (1-16:1, 2-16:1) [Golgi membrane]
   Genes: IPT1

734. inositolphosphotransferase (PI (1-18:0, 2-16:1) MIPC-C (C26)), EC 2.-.-.-
   mannosylinositol phosphorylceramide C (C26) [Golgi] + 1-phosphatidyl-1D-myo-inositol (1-18:0, 2-16:1) [Golgi membrane] → inositol phosphomannosylinositol phosphoceramide C (C26) [Golgi] + diglyceride (1-18:0, 2-16:1) [Golgi membrane]
   Genes: IPT1

735. inositolphosphotransferase (PI (1-18:1, 2-16:1) MIPC-C (C26)), EC 2.-.-.-
   mannosylinositol phosphorylceramide C (C26) [Golgi] + 1-phosphatidyl-1D-myo-inositol (1-18:1, 2-16:1) [Golgi membrane] → inositol phosphomannosylinositol phosphoceramide C (C26) [Golgi] + diglyceride (1-18:1, 2-16:1) [Golgi membrane]
   Genes: IPT1

736. inositolphosphotransferase (PI (1-16:0, 2-18:1) MIPC-C (C26)), EC 2.-.-.-
   mannosylinositol phosphorylceramide C (C26) [Golgi] + 1-phosphatidyl-1D-myo-inositol (1-16:0, 2-18:1) [Golgi membrane] → inositol phosphomannosylinositol phosphoceramide C (C26) [Golgi] + diglyceride (1-16:0, 2-18:1) [Golgi membrane]
   Genes: IPT1

737. inositolphosphotransferase (PI (1-16:1, 2-18:1) MIPC-C (C26)), EC 2.-.-.-
   mannosylinositol phosphorylceramide C (C26) [Golgi] + 1-phosphatidyl-1D-myo-inositol (1-16:1, 2-18:1) [Golgi membrane] → inositol phosphomannosylinositol phosphoceramide C (C26) [Golgi] + diglyceride (1-16:1, 2-18:1) [Golgi membrane]
   Genes: IPT1

738. inositolphosphotransferase (PI (1-18:0, 2-18:1) MIPC-C (C26)), EC 2.-.-.-
   mannosylinositol phosphorylceramide C (C26) [Golgi] + 1-phosphatidyl-1D-myo-inositol (1-18:0, 2-18:1) [Golgi membrane] → inositol phosphomannosylinositol phosphoceramide C (C26) [Golgi] + diglyceride (1-18:0, 2-18:1) [Golgi membrane]
   Genes: IPT1

739. inositolphosphotransferase (PI (1-18:1, 2-18:1) MIPC-C (C26)), EC 2.-.-.-
   mannosylinositol phosphorylceramide C (C26) [Golgi] + 1-phosphatidyl-1D-myo-inositol (1-18:1, 2-18:1) [Golgi membrane] → inositol phosphomannosylinositol phosphoceramide C (C26) [Golgi] + diglyceride (1-18:1, 2-18:1) [Golgi membrane]
   Genes: IPT1

740. mannosylinositol phosphorylceramide C (C26) [Golgi] SLIME rxn
   mannosylinositol phosphorylceramide C (C26) [Golgi] → 1.11646 mannosylinositol phosphorylceramide backbone [Golgi] + 0.284483 C18:0 chain [cytoplasm] + 0.396698 C26:0 chain [cytoplasm]

741. MIPC transport
   mannosylinositol phosphorylceramide C (C26) [Golgi] → mannosylinositol phosphorylceramide C (C26) [endoplasmic reticulum]

742. MIPC transport (reversible)
   mannosylinositol phosphorylceramide C (C26) [endoplasmic reticulum] → mannosylinositol phosphorylceramide C (C26) [Golgi]

743. MIPC synthase, EC 2.-.-.-, 2.4.-.-
   GDP-alpha-D-mannose + inositol-P-ceramide D (C24) → GDP + mannosylinositol phosphorylceramide D (C24)  (Golgi)
   Genes: (CSG2 and CSH1) or (CSG2 and SUR1)

744. inositolphosphotransferase (PI (1-16:0, 2-16:1) MIPC-D (C24)), EC 2.-.-.-
   mannosylinositol phosphorylceramide D (C24) [Golgi] + 1-phosphatidyl-1D-myo-inositol (1-16:0, 2-16:1) [Golgi membrane] → inositol phosphomannosylinositol phosphoceramide D (C24) [Golgi] + diglyceride (1-16:0, 2-16:1) [Golgi membrane]
   Genes: IPT1

745. inositol phosphomannosylinositol phosphoceramide D (C24) [Golgi] SLIME rxn
   inositol phosphomannosylinositol phosphoceramide D (C24) [Golgi] → 1.34653 inositol phosphomannosylinositol phosphoceramide backbone [Golgi] + 0.284483 C18:0 chain [cytoplasm] + 0.368644 C24:0 chain [cytoplasm]

746. M(IP)2C transport
   inositol phosphomannosylinositol phosphoceramide D (C24) [Golgi] → inositol phosphomannosylinositol phosphoceramide D (C24) [endoplasmic reticulum]

747. M(IP)2C transport (reversible)
   inositol phosphomannosylinositol phosphoceramide D (C24) [endoplasmic reticulum] → inositol phosphomannosylinositol phosphoceramide D (C24) [Golgi]

748. inositolphosphotransferase (PI (1-16:1, 2-16:1) MIPC-D (C24)), EC 2.-.-.-
   mannosylinositol phosphorylceramide D (C24) [Golgi] + 1-phosphatidyl-1D-myo-inositol (1-16:1, 2-16:1) [Golgi membrane] → inositol phosphomannosylinositol phosphoceramide D (C24) [Golgi] + diglyceride (1-16:1, 2-16:1) [Golgi membrane]
   Genes: IPT1

749. inositolphosphotransferase (PI (1-18:0, 2-16:1) MIPC-D (C24)), EC 2.-.-.-
   mannosylinositol phosphorylceramide D (C24) [Golgi] + 1-phosphatidyl-1D-myo-inositol (1-18:0, 2-16:1) [Golgi membrane] → inositol phosphomannosylinositol phosphoceramide D (C24) [Golgi] + diglyceride (1-18:0, 2-16:1) [Golgi membrane]
   Genes: IPT1

750. inositolphosphotransferase (PI (1-18:1, 2-16:1) MIPC-D (C24)), EC 2.-.-.-
   mannosylinositol phosphorylceramide D (C24) [Golgi] + 1-phosphatidyl-1D-myo-inositol (1-18:1, 2-16:1) [Golgi membrane] → inositol phosphomannosylinositol phosphoceramide D (C24) [Golgi] + diglyceride (1-18:1, 2-16:1) [Golgi membrane]
   Genes: IPT1

751. inositolphosphotransferase (PI (1-16:0, 2-18:1) MIPC-D (C24)), EC 2.-.-.-
   mannosylinositol phosphorylceramide D (C24) [Golgi] + 1-phosphatidyl-1D-myo-inositol (1-16:0, 2-18:1) [Golgi membrane] → inositol phosphomannosylinositol phosphoceramide D (C24) [Golgi] + diglyceride (1-16:0, 2-18:1) [Golgi membrane]
   Genes: IPT1

752. inositolphosphotransferase (PI (1-16:1, 2-18:1) MIPC-D (C24)), EC 2.-.-.-
   mannosylinositol phosphorylceramide D (C24) [Golgi] + 1-phosphatidyl-1D-myo-inositol (1-16:1, 2-18:1) [Golgi membrane] → inositol phosphomannosylinositol phosphoceramide D (C24) [Golgi] + diglyceride (1-16:1, 2-18:1) [Golgi membrane]
   Genes: IPT1

753. inositolphosphotransferase (PI (1-18:0, 2-18:1) MIPC-D (C24)), EC 2.-.-.-
   mannosylinositol phosphorylceramide D (C24) [Golgi] + 1-phosphatidyl-1D-myo-inositol (1-18:0, 2-18:1) [Golgi membrane] → inositol phosphomannosylinositol phosphoceramide D (C24) [Golgi] + diglyceride (1-18:0, 2-18:1) [Golgi membrane]
   Genes: IPT1

754. inositolphosphotransferase (PI (1-18:1, 2-18:1) MIPC-D (C24)), EC 2.-.-.-
   mannosylinositol phosphorylceramide D (C24) [Golgi] + 1-phosphatidyl-1D-myo-inositol (1-18:1, 2-18:1) [Golgi membrane] → inositol phosphomannosylinositol phosphoceramide D (C24) [Golgi] + diglyceride (1-18:1, 2-18:1) [Golgi membrane]
   Genes: IPT1

755. mannosylinositol phosphorylceramide D (C24) [Golgi] SLIME rxn
   mannosylinositol phosphorylceramide D (C24) [Golgi] → 1.1044 mannosylinositol phosphorylceramide backbone [Golgi] + 0.284483 C18:0 chain [cytoplasm] + 0.368644 C24:0 chain [cytoplasm]

756. MIPC transport
   mannosylinositol phosphorylceramide D (C24) [Golgi] → mannosylinositol phosphorylceramide D (C24) [endoplasmic reticulum]

757. MIPC transport (reversible)
   mannosylinositol phosphorylceramide D (C24) [endoplasmic reticulum] → mannosylinositol phosphorylceramide D (C24) [Golgi]

758. MIPC synthase, EC 2.-.-.-, 2.4.-.-
   GDP-alpha-D-mannose + inositol-P-ceramide D (C26) → GDP + mannosylinositol phosphorylceramide D (C26)  (Golgi)
   Genes: (CSG2 and CSH1) or (CSG2 and SUR1)

759. inositolphosphotransferase (PI (1-16:0, 2-16:1) MIPC-D (C26)), EC 2.-.-.-
   mannosylinositol phosphorylceramide D (C26) [Golgi] + 1-phosphatidyl-1D-myo-inositol (1-16:0, 2-16:1) [Golgi membrane] → inositol phosphomannosylinositol phosphoceramide D (C26) [Golgi] + diglyceride (1-16:0, 2-16:1) [Golgi membrane]
   Genes: IPT1

760. inositol phosphomannosylinositol phosphoceramide D (C26) [Golgi] SLIME rxn
   inositol phosphomannosylinositol phosphoceramide D (C26) [Golgi] → 1.37458 inositol phosphomannosylinositol phosphoceramide backbone [Golgi] + 0.284483 C18:0 chain [cytoplasm] + 0.396698 C26:0 chain [cytoplasm]

761. M(IP)2C transport
   inositol phosphomannosylinositol phosphoceramide D (C26) [Golgi] → inositol phosphomannosylinositol phosphoceramide D (C26) [endoplasmic reticulum]

762. M(IP)2C transport (reversible)
   inositol phosphomannosylinositol phosphoceramide D (C26) [endoplasmic reticulum] → inositol phosphomannosylinositol phosphoceramide D (C26) [Golgi]

763. inositolphosphotransferase (PI (1-16:1, 2-16:1) MIPC-D (C26)), EC 2.-.-.-
   mannosylinositol phosphorylceramide D (C26) [Golgi] + 1-phosphatidyl-1D-myo-inositol (1-16:1, 2-16:1) [Golgi membrane] → inositol phosphomannosylinositol phosphoceramide D (C26) [Golgi] + diglyceride (1-16:1, 2-16:1) [Golgi membrane]
   Genes: IPT1

764. inositolphosphotransferase (PI (1-18:0, 2-16:1) MIPC-D (C26)), EC 2.-.-.-
   mannosylinositol phosphorylceramide D (C26) [Golgi] + 1-phosphatidyl-1D-myo-inositol (1-18:0, 2-16:1) [Golgi membrane] → inositol phosphomannosylinositol phosphoceramide D (C26) [Golgi] + diglyceride (1-18:0, 2-16:1) [Golgi membrane]
   Genes: IPT1

765. inositolphosphotransferase (PI (1-18:1, 2-16:1) MIPC-D (C26)), EC 2.-.-.-
   mannosylinositol phosphorylceramide D (C26) [Golgi] + 1-phosphatidyl-1D-myo-inositol (1-18:1, 2-16:1) [Golgi membrane] → inositol phosphomannosylinositol phosphoceramide D (C26) [Golgi] + diglyceride (1-18:1, 2-16:1) [Golgi membrane]
   Genes: IPT1

766. inositolphosphotransferase (PI (1-16:0, 2-18:1) MIPC-D (C26)), EC 2.-.-.-
   mannosylinositol phosphorylceramide D (C26) [Golgi] + 1-phosphatidyl-1D-myo-inositol (1-16:0, 2-18:1) [Golgi membrane] → inositol phosphomannosylinositol phosphoceramide D (C26) [Golgi] + diglyceride (1-16:0, 2-18:1) [Golgi membrane]
   Genes: IPT1

767. inositolphosphotransferase (PI (1-16:1, 2-18:1) MIPC-D (C26)), EC 2.-.-.-
   mannosylinositol phosphorylceramide D (C26) [Golgi] + 1-phosphatidyl-1D-myo-inositol (1-16:1, 2-18:1) [Golgi membrane] → inositol phosphomannosylinositol phosphoceramide D (C26) [Golgi] + diglyceride (1-16:1, 2-18:1) [Golgi membrane]
   Genes: IPT1

768. inositolphosphotransferase (PI (1-18:0, 2-18:1) MIPC-D (C26)), EC 2.-.-.-
   mannosylinositol phosphorylceramide D (C26) [Golgi] + 1-phosphatidyl-1D-myo-inositol (1-18:0, 2-18:1) [Golgi membrane] → inositol phosphomannosylinositol phosphoceramide D (C26) [Golgi] + diglyceride (1-18:0, 2-18:1) [Golgi membrane]
   Genes: IPT1

769. inositolphosphotransferase (PI (1-18:1, 2-18:1) MIPC-D (C26)), EC 2.-.-.-
   mannosylinositol phosphorylceramide D (C26) [Golgi] + 1-phosphatidyl-1D-myo-inositol (1-18:1, 2-18:1) [Golgi membrane] → inositol phosphomannosylinositol phosphoceramide D (C26) [Golgi] + diglyceride (1-18:1, 2-18:1) [Golgi membrane]
   Genes: IPT1

770. mannosylinositol phosphorylceramide D (C26) [Golgi] SLIME rxn
   mannosylinositol phosphorylceramide D (C26) [Golgi] → 1.13246 mannosylinositol phosphorylceramide backbone [Golgi] + 0.284483 C18:0 chain [cytoplasm] + 0.396698 C26:0 chain [cytoplasm]

771. MIPC transport
   mannosylinositol phosphorylceramide D (C26) [Golgi] → mannosylinositol phosphorylceramide D (C26) [endoplasmic reticulum]

772. MIPC transport (reversible)
   mannosylinositol phosphorylceramide D (C26) [endoplasmic reticulum] → mannosylinositol phosphorylceramide D (C26) [Golgi]

773. GDP-alpha-D-mannose transport (reversible)
   GDP-alpha-D-mannose [Golgi] → GDP-alpha-D-mannose [cytoplasm]
   Genes: VRG4

774. GDP-alpha-D-mannose transport
   GDP-alpha-D-mannose [cytoplasm] → GDP-alpha-D-mannose [Golgi]
   Genes: VRG4

775. GMP transport via proton symport (reversible)
   GMP [cytoplasm] + H+ [cytoplasm] → H+ [extracellular] + GMP [extracellular]

776. GMP transport via proton symport
   H+ [extracellular] + GMP [extracellular] → GMP [cytoplasm] + H+ [cytoplasm]

777. thioredoxin, EC 1.11.1.15
   hydrogen peroxide + TRX1 → 2 H2O + TRX1 disulphide  (nucleus)
   Genes: (TRX2 and DOT5) or (DOT5 and TRX1)

778. spontaneous kynurenic acid to quinaldic acid
   kynurenic acid → quinaldic acid  (cytoplasm)

779. spontaneous 2-amino-3-carboxymuconate-6-semialdehyde to quinolinate
   2-amino-3-carboxymuconate-6-semialdehyde → H2O + quinolinate  (cytoplasm)

780. quinolinate transport
   quinolinate [cytoplasm] → quinolinate [mitochondrion]

781. quinolinate transport (reversible)
   quinolinate [mitochondrion] → quinolinate [cytoplasm]